Organism: Anthoceros agrestis
Source: MapMan bin assignment (PLAZA 5.0)

Genes assigned to this bin (1):
- AagrBONN_evm.TU.Sc2ySwM_228.1868

MapMan bin: Coenzyme metabolism > NAD/NADP biosynthesis > de-novo pathway > aspartate oxidase
Identifier: 7.9.1.1
Parent bin: Coenzyme metabolism > NAD/NADP biosynthesis > de-novo pathway
